UMP biosynthesis via salvage pathway in Pseudoflavonifractor capillosus ATCC 29799

Class: Pyrimidine metabolism. Proteins placed by automatic annotation (unreviewed entries).

Sub-pathway: UMP from uracil
Step 1 of 1: uracil phosphoribosyltransferase (EC 2.4.2.9). Genes: upp (BACCAP_03882, A6P074)
  UMP + diphosphate = 5-phospho-alpha-D-ribose 1-diphosphate + uracil [RHEA:13017]

Sub-pathway: UMP from uridine
Step 1 of 1: uridine/cytidine kinase (EC 2.7.1.48). Genes: udk (BACCAP_01039, A6NS60)
  cytidine + ATP = CMP + ADP + H(+) [RHEA:24674]
  uridine + ATP = UMP + ADP + H(+) [RHEA:16825]
